EMBL GEMs Tenacibaculum ovolyticum DSM 18103: Alanine and Aspartate Metabolism
Organism: Tenacibaculum ovolyticum DSM 18103
7 reactions and 10 genes.
The model file names no subsystems; reactions are grouped by the subsystem or pathway that their identifiers have in BiGG, VMH, KEGG or MetaCyc, so a group may be only a fragment of its pathway.

1. Alanine racemase, EC 5.1.1.1
   L-Alanine <=> D-Alanine  (cytosol)
   Genes: WP_028889976.1

2. D-Amino acid dehydrogenase, EC 1.4.99.1
   D-Alanine + FAD + H2O => FADH2 + Ammonium + Pyruvate  (cytosol)
   Genes: WP_028887954.1

3. L-alanine transaminase, EC 2.6.1.2
   2-Oxoglutarate + L-Alanine <=> L-Glutamate + Pyruvate  (cytosol)
   Genes: WP_028887976.1 or WP_028889623.1

4. Aspartate transaminase, EC 2.6.1.1
   2-Oxoglutarate + L-Aspartate <=> L-Glutamate + Oxaloacetate  (cytosol)
   Genes: WP_028887902.1 or WP_028887976.1 or WP_028889054.1 or WP_028889623.1 or WP_043706328.1

5. L-asparaginase, EC 3.5.1.38
   L-Asparagine + H2O => L-Aspartate + Ammonium  (periplasm)
   Genes: WP_028888406.1

6. L-asparaginase, EC 3.5.1.38
   L-Asparagine + H2O => L-Aspartate + Ammonium  (cytosol)
   Genes: WP_028888109.1 or WP_028888406.1

7. Asparagine synthase (glutamine-hydrolysing), EC 6.3.5.4
   L-Aspartate + ATP + L-Glutamine + H2O => AMP + L-Asparagine + L-Glutamate + H+ + Diphosphate  (cytosol)
   Genes: WP_028890134.1